Styrene degradation in Burkholderia sp. (strain 383)
Subsystem of Path2Models BMID000000141402, a genome-scale metabolic model of Burkholderia sp. (strain 383). It holds 12 reactions and 43 genes.
The model assigns no subsystems; reactions are grouped by the KEGG pathway of their KEGG reaction, so a group may be only a fragment of its pathway. Arrows are two-way because the pipeline did not curate directions.

reaction | equation | compartment | EC | gene rule | PMID
MNXR3379_i: 4-Maleylacetoacetate cis-trans-isomerase | 4-maleylacetoacetate <=> 4-fumarylacetoacetate(2-) | intracellular | 5.2.1.2 | Bcep18194_B1887 or MetaCyc_GHLS_5306_MONOMER or MetaCyc_GHLS_5784_MONOMER or MetaCyc_GHLS_376_MONOMER or MetaCyc_GHLS_3029_MONOMER | -
MNXR2339_i: 4-fumarylacetoacetate fumarylhydrolase | H2O + 4-fumarylacetoacetate(2-) <=> H(+) + acetoacetate + fumarate(2-) | intracellular | 3.7.1.2 | Bcep18194_A3914 or Bcep18194_A6255 or Bcep18194_C7461 or MetaCyc_GHLS_3144_MONOMER or MetaCyc_GHLS_756_MONOMER or MetaCyc_GHLS_7545_MONOMER | -
MNXR2959_i: Homogentisate:oxygen 1,2-oxidoreductase (decyclizing) | H(+) + 4-maleylacetoacetate <=> homogentisate + dioxygen | intracellular | 1.13.11.5 | Bcep18194_A3913 or MetaCyc_GHLS_755_MONOMER | -
MNXR41878_i: R05404 | H(+) + 2-Hydroxy-6-oxoocta-2,4,7-trienoate <=> dioxygen + 3-Vinylcatechol | intracellular | 1.13.11.2 | Bcep18194_B1114 or Bcep18194_B1182 or Bcep18194_B2964 or Bcep18194_C7651 | -
MNXR652_i: Phenylacetaldehyde:NAD+ oxidoreductase | H2O + phenylacetaldehyde + NAD(+) <=> 2 H(+) + NADH(2-) + phenylacetate | intracellular | 1.2.1.39, 1.2.1.5 | Bcep18194_B0933 | -
MNXR706_i: 2-phenylacetamide amidohydrolase | H(+) + H2O + 2-phenylacetamide <=> H(+) + NH4(+) + phenylacetate | intracellular | 3.5.1.4 | Bcep18194_A3378 or Bcep18194_B1131 or Bcep18194_B1550 or Bcep18194_B1842 or Bcep18194_B2503 or Bcep18194_B2627 or Bcep18194_C6669 or Bcep18194_C7043 or Bcep18194_C7676 | -
MNXR17615_i: phenylacetonitrile aminohydrolase | 2 H2O + phenylacetonitrile <=> NH4(+) + phenylacetate | intracellular | 3.5.5.1 | Bcep18194_A3790 or Bcep18194_A3828 | -
MNXR55043_i: R05551 | H2O + acrylamide <=> acrylate + NH4(+) | intracellular | 3.5.1.4, 3.5.1.49 | Bcep18194_A3378 or Bcep18194_B1131 or Bcep18194_B1550 or Bcep18194_B1842 or Bcep18194_B2503 or Bcep18194_B2627 or Bcep18194_C6669 or Bcep18194_C7043 or Bcep18194_C7676 or MetaCyc_GHLS_7135_MONOMER or MetaCyc_GHLS_4550_MONOMER or MetaCyc_GHLS_4969_MONOMER or MetaCyc_GHLS_5261_MONOMER or MetaCyc_GHLS_5924_MONOMER or MetaCyc_GHLS_6048_MONOMER or MetaCyc_GHLS_202_MONOMER or MetaCyc_GHLS_982_MONOMER or MetaCyc_GHLS_6753_MONOMER or MetaCyc_GHLS_7127_MONOMER or MetaCyc_GHLS_7760_MONOMER | -
MNXR16161_i: R05509 | acetate + acryloyl-CoA(4-) <=> acrylate + acetyl-CoA(4-) | intracellular | 2.8.3.12 | Bcep18194_B1432 or Bcep18194_B1433 | -
MNXR59832_i: 2-hydroxy-6-oxoocta-2,4,7-trienoate formylhydrolase | H2O + 2-Hydroxy-6-oxoocta-2,4,7-trienoate <=> H(+) + acrylate + 2-Hydroxy-2,4-pentadienoate | intracellular | 3.7.1.9 | Bcep18194_B2956 | -
MNXR9964_i: Acrylonitrile aminohydrolase | H(+) + 2 H2O + acrylonitrile <=> H(+) + acrylate + NH4(+) | intracellular | 3.5.5.1, 3.5.5.5, 3.5.5.7 | - | -
MNXR11690_i: acrylamide hydro-lyase | H2O + acrylonitrile <=> acrylamide | intracellular | 4.2.1.66, 4.2.1.84 | - | -